Organism: Vibrio ouci. Proteins placed by automatic annotation (unreviewed entries).

Sub-pathway: alpha-ribazole from 5,6-dimethylbenzimidazole
Step 1 of 2: nicotinate-nucleotide--dimethylbenzimidazole phosphoribosyltransferase (EC 2.4.2.21). Genes: cobT (ELS82_14395, A0A4Y8WDQ2)
  5,6-dimethylbenzimidazole + nicotinate beta-D-ribonucleotide = alpha-ribazole 5'-phosphate + nicotinate + H(+) [RHEA:11196]

Pathway: alpha-ribazole biosynthesis (nucleoside biosynthesis) in Vibrio ouci.
